A KEGG organism pathway
Organism: Nitratifractor salsuginis (Prokaryotes > Bacteria > Campylobacterota > Nitratifractor)
Genes are placed on KEGG's reference pathway by orthology. The organism may not use every step.

Genes
- Nitsa_0331: SSU ribosomal protein S1P [K02945]
- Nitsa_1586: SSU ribosomal protein S2P [K02967]
- Nitsa_0103: SSU ribosomal protein S3P [K02982]
- Nitsa_0122: SSU ribosomal protein S4P [K02986]
- Nitsa_0114: SSU ribosomal protein S5P [K02988]
- Nitsa_1875: SSU ribosomal protein S6P [K02990]
- Nitsa_1961: SSU ribosomal protein S7P [K02992]
- Nitsa_0111: SSU ribosomal protein S8P [K02994]
- Nitsa_1928: SSU ribosomal protein S9P [K02996]
- Nitsa_0096: SSU ribosomal protein S10P [K02946]
- Nitsa_0121: SSU ribosomal protein S11P [K02948]
- Nitsa_1962: SSU ribosomal protein S12P [K02950]
- Nitsa_0120: SSU ribosomal protein S13P [K02952]
- Nitsa_0110: SSU ribosomal protein S14P [K02954]
- Nitsa_0470: SSU ribosomal protein S15P [K02956]
- Nitsa_1384: SSU ribosomal protein S16P [K02959]
- Nitsa_0106: SSU ribosomal protein S17P [K02961]
- Nitsa_1877: SSU ribosomal protein S18P [K02963]
- Nitsa_0101: SSU ribosomal protein S19P [K02965]
- Nitsa_2090: SSU ribosomal protein S20P [K02968]
- Nitsa_0244: SSU ribosomal protein S21P [K02970]
- Nitsa_1967: LSU ribosomal protein L1P [K02863]
- Nitsa_0100: LSU ribosomal protein L2P [K02886]
- Nitsa_0097: LSU ribosomal protein L3P [K02906]
- Nitsa_0098: LSU ribosomal protein L4P [K02926]
- Nitsa_0109: LSU ribosomal protein L5P [K02931]
- Nitsa_0112: LSU ribosomal protein L6P [K02933]
- Nitsa_1965: LSU ribosomal protein L12P [K02935]
- Nitsa_1505: LSU ribosomal protein L9P [K02939]
- Nitsa_1966: LSU ribosomal protein L10P [K02864]
- Nitsa_1968: LSU ribosomal protein L11P [K02867]
- Nitsa_1929: LSU ribosomal protein L13P [K02871]
- Nitsa_0107: LSU ribosomal protein L14P [K02874]
- Nitsa_0115: LSU ribosomal protein L15P [K02876]
- Nitsa_0104: LSU ribosomal protein L16P [K02878]
- Nitsa_0124: LSU ribosomal protein L17P [K02879]
- Nitsa_0113: LSU ribosomal protein L18P [K02881]
- Nitsa_1380: LSU ribosomal protein L19P [K02884]
- Nitsa_0041: LSU ribosomal protein L20P [K02887]
- Nitsa_0434: LSU ribosomal protein L21P [K02888]
- Nitsa_0102: ribosomal protein L22 [K02890]
- Nitsa_0099: LSU ribosomal protein L23P [K02892]
- Nitsa_0108: LSU ribosomal protein L24P [K02895]
- Nitsa_0290: LSU ribosomal protein L25P [K02897]
- Nitsa_0435: LSU ribosomal protein L27P [K02899]
- Nitsa_0146: LSU ribosomal protein L28P [K02902]
- Nitsa_0105: LSU ribosomal protein L29P [K02904]
- Nitsa_1855: LSU ribosomal protein L31P [K02909]
- Nitsa_0302: LSU ribosomal protein L32P [K02911]
- Nitsa_1971: LSU ribosomal protein L33P [K02913]
- Nitsa_1305: LSU ribosomal protein L34P [K02914]
- Nitsa_0042: LSU ribosomal protein L35P [K02916]
- Nitsa_0119: LSU ribosomal protein L36P [K02919]
- Nitsa_R0054: 16S ribosomal RNA [K01977]
- Nitsa_R0040: 16S ribosomal RNA [K01977]
- Nitsa_R0051: 23S ribosomal RNA [K01980]
- Nitsa_R0037: 23S ribosomal RNA [K01980]
- Nitsa_R0036: 5S ribosomal RNA [K01985]
- Nitsa_R0050: 5S ribosomal RNA [K01985]

The pathway described above: Ribosome - Nitratifractor salsuginis
KEGG pathway nsa03010
Class: Genetic Information Processing > Translation
